Organism: Allium sativum
Source: MapMan bin assignment (PLAZA 5.0)

Genes assigned to this bin (1):
- Asa7G05335

MapMan bin: Chromatin organisation > nucleosome remodeling > other chromatin remodeling activities > Rad54-like group > chromatin remodeling factor (RAD54)
Identifier: 12.4.8.1.1
Parent bin: Chromatin organisation > nucleosome remodeling > other chromatin remodeling activities > Rad54-like group
